Pathway: Carbon fixation in photosynthetic organisms - Caldibacillus thermoamylovorans
KEGG pathway bthv00710
Organism: Caldibacillus thermoamylovorans (Prokaryotes > Bacteria > Bacilli > Caldibacillus)
Projected from a reference pathway through KEGG orthologs, so not all of it need apply to this organism.
Class: Metabolism > Energy metabolism

Reductive pentose phosphate cycle (Calvin cycle) (module M00165, partly present):
1) CO2 + D-Ribulose 1,5-bisphosphate => 3-Phospho-D-glycerate. Reaction R00024. No gene is listed for this step.
2) 3-Phospho-D-glycerate => 3-Phospho-D-glyceroyl phosphate. ATP + 3-Phospho-D-glycerate <=> ADP + 3-Phospho-D-glyceroyl phosphate (R01512, EC 2.7.2.3). Catalysed by phosphoglycerate kinase: pgk (CQJ30_15840).
3) 3-Phospho-D-glyceroyl phosphate => D-Glyceraldehyde 3-phosphate. D-Glyceraldehyde 3-phosphate + Orthophosphate + NAD+ <=> 3-Phospho-D-glyceroyl phosphate + NADH + H+ (R01061, EC 1.2.1.12, 1.2.1.59). Catalysed by glyceraldehyde 3-phosphate dehydrogenase (phosphorylating): gap (CQJ30_15845); glyceraldehyde-3-phosphate dehydrogenase (NAD(P)+) (phosphorylating): CQJ30_13475. Alternatively: D-Glyceraldehyde 3-phosphate + Orthophosphate + NADP+ <=> 3-Phospho-D-glyceroyl phosphate + NADPH + H+ (R01063, EC 1.2.1.59). Catalysed by glyceraldehyde-3-phosphate dehydrogenase (NAD(P)+) (phosphorylating): CQJ30_13475.
4) D-Glyceraldehyde 3-phosphate <=> Glycerone phosphate (R01015, EC 5.3.1.1). Catalysed by triosephosphate isomerase (TIM): CQJ30_15835.
5) D-Glyceraldehyde 3-phosphate + Glycerone phosphate => D-Fructose 1,6-bisphosphate. D-Fructose 1,6-bisphosphate <=> Glycerone phosphate + D-Glyceraldehyde 3-phosphate (R01068, EC 4.1.2.13). Catalysed by fructose-bisphosphate aldolase, class I: CQJ30_10070; fructose-bisphosphate aldolase, class II: CQJ30_17510, CQJ30_17515, CQJ30_17570, fba (CQJ30_18185), CQJ30_17465.
6) D-Fructose 1,6-bisphosphate => D-Fructose 6-phosphate. D-Fructose 1,6-bisphosphate + H2O <=> D-Fructose 6-phosphate + Orthophosphate (R00762, EC 3.1.3.11). Catalysed by fructose-1,6-bisphosphatase II: glpX (CQJ30_18175).
7) D-Fructose 6-phosphate + D-Glyceraldehyde 3-phosphate <=> D-Erythrose 4-phosphate + D-Xylulose 5-phosphate (R01067, EC 2.2.1.1). Catalysed by transketolase: tkt (CQJ30_16220).
8) D-Erythrose 4-phosphate + Glycerone phosphate => Sedoheptulose 1,7-bisphosphate. Sedoheptulose 1,7-bisphosphate <=> Glycerone phosphate + D-Erythrose 4-phosphate (R01829, EC 4.1.2.13). Catalysed by fructose-bisphosphate aldolase, class I: CQJ30_10070; fructose-bisphosphate aldolase, class II: CQJ30_17510, CQJ30_17515, CQJ30_17570, fba, CQJ30_17465.
9) From the product of step 7: D-Erythrose 4-phosphate + D-Fructose 6-phosphate => Sedoheptulose 7-phosphate + D-Glyceraldehyde 3-phosphate. Sedoheptulose 7-phosphate + D-Glyceraldehyde 3-phosphate <=> D-Erythrose 4-phosphate + D-Fructose 6-phosphate (R08575, EC 2.2.1.2). Catalysed by transaldolase: fsa (CQJ30_16225).
10) From the product of step 8: Sedoheptulose 1,7-bisphosphate => Sedoheptulose 7-phosphate. Reaction R01845. No gene is listed for this step.
11) Sedoheptulose 7-phosphate + D-Glyceraldehyde 3-phosphate <=> D-Ribose 5-phosphate + D-Xylulose 5-phosphate (R01641, EC 2.2.1.1). Catalysed by transketolase: tkt.
12) D-Ribose 5-phosphate <=> D-Ribulose 5-phosphate (R01056, EC 5.3.1.6). Catalysed by ribose 5-phosphate isomerase B: rpiB (CQJ30_18120).
13) From the product of step 11: D-Xylulose 5-phosphate => D-Ribulose 5-phosphate. D-Ribulose 5-phosphate <=> D-Xylulose 5-phosphate (R01529, EC 5.1.3.1). Catalysed by ribulose-phosphate 3-epimerase: CQJ30_08030.
14) D-Ribulose 5-phosphate => D-Ribulose 1,5-bisphosphate. Reaction R01523. No gene is listed for this step.

Further reactions:
* Oxaloacetate => (S)-Malate. (S)-Malate + NAD+ <=> Oxaloacetate + NADH + H+ (R00342, EC 1.1.1.37). Catalysed by malate dehydrogenase: mdh (CQJ30_13520).
* Pyruvate => Phosphoenolpyruvate. ATP + Pyruvate + Orthophosphate <=> AMP + Phosphoenolpyruvate + Diphosphate (R00206, EC 2.7.9.1). Catalysed by pyruvate, orthophosphate dikinase: CQJ30_03575.
* Oxaloacetate => Phosphoenolpyruvate. ATP + Oxaloacetate <=> ADP + Phosphoenolpyruvate + CO2 (R00341, EC 4.1.1.49). Catalysed by phosphoenolpyruvate carboxykinase (ATP): pckA (CQJ30_14240).
